Polypeptide chain elongation in Geodermatophilus siccatus

Class: Protein biosynthesis. Proteins placed by automatic annotation (unreviewed entries).

Other members. Genes: efp (SAMN05660642_02286, A0A1G9SLB2)
